EMBL GEMs Rummeliibacillus stabekisii PP9: TCA cycle
Organism: Rummeliibacillus stabekisii PP9
4 reactions and 4 genes.
The model file names no subsystems; reactions are grouped by the subsystem or pathway that their identifiers have in BiGG, VMH, KEGG or MetaCyc, so a group may be only a fragment of its pathway.

- 2-Oxoglutarate + CoA + H+ + Oxidized ferredoxin => CO2 + Succinyl-CoA + Reduced ferredoxin in the cytosol. 2-oxoglutarate synthase (rev) (EC 1.2.7.3), encoded by WP_066785820.1 and WP_066785824.1.
- ATP + Bicarbonate + Pyruvate => ADP + H+ + Oxaloacetate + Phosphate in the cytosol. Pyruvate carboxylase (EC 6.4.1.1), encoded by WP_066785104.1.
- NAD+ + Dihydrolipoamide => H+ + NADH + Lipoamide in the cytosol. Pyruvate dehydrogenase (dihydrolipoamide dehydrogenase) reversible (EC 1.8.1.4), encoded by WP_066785047.1.
- 2-Oxoglutarate + H+ + Lipoamide <=> CO2 + S Succinyldihydrolipoamide in the cytosol. Oxoglutarate dehydrogenase (lipoamide) (EC 1.2.4.2), no gene assigned.

Genes: WP_066785820.1, WP_066785824.1, WP_066785104.1, WP_066785047.1